One subsystem of AGORA2 Lactobacillus hilgardii ATCC 8290, a genome-scale metabolic model of Lactobacillus hilgardii ATCC 8290, version 2.01: 23 reactions and 17 genes.
Reactions are grouped by the subsystem they have in other AGORA2 strains.

reaction | equation | compartment | EC | gene rule | PMID
Carbamoyl-Phosphate Synthase (Glutamine-Hydrolysing) | 2 ATP + L-glutamine + Water + Bicarbonate => 2 ADP + Carbamoyl phosphate + L-glutamate + 2 proton + hydrogenphosphate | cytoplasm | 6.3.5.5 | 525327.3.267_1.peg or 525327.3.268_4.peg or 525327.3.774_4.peg or 525327.3.775_1.peg | -
aspartate carbamoyltransferase | L-aspartate + Carbamoyl phosphate => N-Carbamoyl-L-aspartate + proton + hydrogenphosphate | cytoplasm | 2.1.3.2 | 525327.3.269_5.peg | -
Dihydroorotase | (S)-dihydroorotate + Water <=> N-Carbamoyl-L-aspartate + proton | cytoplasm | 3.5.2.3 | 525327.3.270_6.peg | -
CTP Synthase (Glutamine) | ATP + L-glutamine + Water + UTP => ADP + CTP + L-glutamate + 2 proton + hydrogenphosphate | cytoplasm | 6.3.4.2 | 525327.3.2203_19.peg | -
Fumarate dependent DHORD | (S)-dihydroorotate + Fumarate => Orotate + Succinate | cytoplasm | 1.3.98.1 | 525327.3.401_9.peg | -
Orotidine-5-phosphate pyrophosphate phosphoribosyltransferase | Orotate + 5-Phospho-alpha-D-ribose 1-diphosphate => Orotidine 5-phosphate + Diphosphate | cytoplasm | 2.4.2.10 | 525327.3.400_13.peg | -
Orotidine-5-Phosphate Decarboxylase | proton + Orotidine 5-phosphate => Carbon dioxide + UMP | cytoplasm | 4.1.1.23 | 525327.3.399_14.peg | -
(S)-Dihydroorotateoxygen oxidoreductase | (S)-dihydroorotate + O2 => Hydrogen peroxide + Orotate | cytoplasm | 1.3.3.1 | 525327.3.peg.401 | -
Uridine Kinase (ATP:Uridine) | ATP + Uridine => ADP + proton + UMP | cytoplasm | 2.7.1.213, 2.7.1.48 | 525327.3.peg.912 and 525327.3.peg.913 | -
cytidine kinase (dCTP:Cytidine) | Cytidine + dCTP => CMP + dCDP + proton | cytoplasm | 2.7.1.48 | 525327.3.peg.912 and 525327.3.peg.913 | -
cytidine kinase (dUTP:Cytidine) | Cytidine + dUTP => CMP + dUDP + proton | cytoplasm | 2.7.1.48 | 525327.3.peg.912 and 525327.3.peg.913 | -
cytidine kinase (dATP:Cytidine) | Cytidine + dATP => CMP + dADP + proton | cytoplasm | 2.7.1.48 | 525327.3.peg.912 and 525327.3.peg.913 | -
cytidine kinase (dGTP:Cytidine) | Cytidine + dGTP => CMP + dGDP + proton | cytoplasm | 2.7.1.48 | 525327.3.peg.912 and 525327.3.peg.913 | -
cytidine kinase (dTTP:Cytidine) | Cytidine + dTTP => CMP + dTDP + proton | cytoplasm | 2.7.1.48 | 525327.3.peg.912 and 525327.3.peg.913 | -
uridine kinase (GTP:Uridine) | GTP + Uridine => GDP + proton + UMP | cytoplasm | 2.7.1.48 | 525327.3.peg.912 and 525327.3.peg.913 | -
uridine kinase (ITP:Uridine) | ITP(3-) + Uridine => proton + IDP(3-) + UMP | cytoplasm | 2.7.1.48 | 525327.3.peg.912 and 525327.3.peg.913 | -
uridine kinase (UTP:Uridine) | Uridine + UTP => proton + UDP + UMP | cytoplasm | 2.7.1.48 | 525327.3.peg.912 and 525327.3.peg.913 | -
uridine kinase (dCTP:Uridine) | dCTP + Uridine => dCDP + proton + UMP | cytoplasm | 2.7.1.48 | 525327.3.peg.912 and 525327.3.peg.913 | -
uridine kinase (dUTP:Uridine) | dUTP + Uridine => dUDP + proton + UMP | cytoplasm | 2.7.1.48 | 525327.3.peg.912 and 525327.3.peg.913 | -
uridine kinase (dATP:Uridine) | dATP + Uridine => dADP + proton + UMP | cytoplasm | 2.7.1.48 | 525327.3.peg.912 and 525327.3.peg.913 | -
uridine kinase (dGTP:Uridine) | dGTP + Uridine => dGDP + proton + UMP | cytoplasm | 2.7.1.48 | 525327.3.peg.912 and 525327.3.peg.913 | -
uridine kinase (dTTP:Uridine) | dTTP + Uridine => dTDP + proton + UMP | cytoplasm | 2.7.1.48 | 525327.3.peg.912 and 525327.3.peg.913 | -
yUMP synthetase | alpha-D-Ribose 5-phosphate + uracil <=> Water + Pseudouridine 5-phosphate | cytoplasm | 4.2.1.70 | (525327.3.peg.1269 and 525327.3.peg.1586) or (525327.3.peg.1321 and 525327.3.peg.772) | -

Genes: 525327.3.269_5.peg, 525327.3.267_1.peg, 525327.3.268_4.peg, 525327.3.774_4.peg, 525327.3.775_1.peg, 525327.3.2203_19.peg, 525327.3.401_9.peg, 525327.3.peg.401, 525327.3.270_6.peg, 525327.3.399_14.peg, 525327.3.400_13.peg, 525327.3.peg.912, 525327.3.peg.913, 525327.3.peg.1269, 525327.3.peg.1586, 525327.3.peg.1321, 525327.3.peg.772

Subsystem: Pyrimidine synthesis